Protein ubiquitination in Daphnia dolichocephala

Class: Protein modification. Proteins placed by automatic annotation (unreviewed entries).

Other members. Genes: EOG090X03TK (A0A4Y7M041), EOG090X06V5 (A0A4Y7M0C2), EOG090X0489 (A0A4Y7M1H6), EOG090X04WU (A0A4Y7M1K8), EOG090X092A (A0A4Y7M5A5), EOG090X08BJ (A0A4Y7M5V7), EOG090X07HG (A0A4Y7M5W0)
